Coenzyme metabolism > prenylquinone biosynthesis > ubiquinone biosynthesis
Tripterygium wilfordii, MapMan bin assignment (PLAZA 5.0)

Identifier: 7.8.3
Parent bin: Coenzyme metabolism > prenylquinone biosynthesis
Child terms with annotated genes: Coenzyme metabolism > prenylquinone biosynthesis > ubiquinone biosynthesis > 4-hydroxybenzoate:polyprenyl diphosphate transferase (COQ2) (2); Coenzyme metabolism > prenylquinone biosynthesis > ubiquinone biosynthesis > hexaprenyldihydroxybenzoate O-methyltransferase (COQ3) (1); Coenzyme metabolism > prenylquinone biosynthesis > ubiquinone biosynthesis > C-methyltransferase (COQ5) (2); Coenzyme metabolism > prenylquinone biosynthesis > ubiquinone biosynthesis > hydroxylase (COQ6) (1)

Coenzyme metabolism > prenylquinone biosynthesis > ubiquinone biosynthesis > 4-hydroxybenzoate:polyprenyl diphosphate transferase (COQ2) (2):
- TWI53G1840
- TWI53G1336

Coenzyme metabolism > prenylquinone biosynthesis > ubiquinone biosynthesis > hexaprenyldihydroxybenzoate O-methyltransferase (COQ3) (1):
TWI60G0341

Coenzyme metabolism > prenylquinone biosynthesis > ubiquinone biosynthesis > C-methyltransferase (COQ5) (2):
TWI32G1166, TWI34G0504

Coenzyme metabolism > prenylquinone biosynthesis > ubiquinone biosynthesis > hydroxylase (COQ6) (1):
- TWI53G0062
